A KEGG organism pathway
Organism: Treponema ruminis (Prokaryotes > Bacteria > Spirochaetota > Treponema)
Projected from a reference pathway through KEGG orthologs, so not all of it need apply to this organism.

## Interactions and regulation (reference wiring, genes placed by orthology)
  DYE50_00910 [acrA] binds DYE50_00915 [acrB].
  The complex of DYE50_00910 [acrA] + DYE50_00915 [acrB] binds DYE50_00905 [tolC].

## Genes
  DYE50_04440: N-acetylmuramoyl-L-alanine amidase [K01448; EC 3.5.1.28]
  DYE50_09075: Do family serine endopeptidase [K04771; EC 3.4.21.107]
  DYE50_00170: peptidylprolyl isomerase [K03767; EC 5.2.1.8]
  DYE50_00910: efflux RND transporter periplasmic adaptor subunit [K03585]
  DYE50_00915: AcrB/AcrD/AcrF family protein [K18138]
  DYE50_00905: TolC family protein [K12340]

This pathway is Cationic antimicrobial peptide (CAMP) resistance - Treponema ruminis.
KEGG pathway tri01503
Class: Human Diseases > Drug resistance: antimicrobial
